EMBL GEMs Planktothrix tepida PCC 9214: Tyrosine, Tryptophan, and Phenylalanine Metabolism
Organism: Planktothrix tepida PCC 9214
19 reactions and 24 genes.
The model file names no subsystems; reactions are grouped by the subsystem or pathway that their identifiers have in BiGG, VMH, KEGG or MetaCyc, so a group may be only a fragment of its pathway.

reaction | equation | compartment | EC | gene rule | PMID
DDPA: 3-deoxy-D-arabino-heptulosonate 7-phosphate synthetase | D-Erythrose 4-phosphate + H2O + Phosphoenolpyruvate => 2-Dehydro-3-deoxy-D-arabino-heptonate 7-phosphate + Phosphate | cytosol | 2.5.1.54 | WP_072717221.1 or WP_072720755.1 | -
DHQS: 3-dehydroquinate synthase | 2-Dehydro-3-deoxy-D-arabino-heptonate 7-phosphate => 3-Dehydroquinate + Phosphate | cytosol | 4.2.3.4 | WP_072722740.1 | -
DHQTi: 3-dehydroquinate dehydratase, irreversible | 3-Dehydroquinate => 3-Dehydroshikimate + H2O | cytosol | 4.2.1.10 | WP_072718541.1 or WP_072722154.1 | -
SHK3Dr: Shikimate dehydrogenase | 3-Dehydroshikimate + H+ + NADPH <=> NADP+ + Shikimate | cytosol | 1.1.1.282 | WP_083579941.1 | -
SHKK: Shikimate kinase | ATP + Shikimate => ADP + H+ + Shikimate 5-phosphate | cytosol | 2.7.1.71 | WP_072717740.1 or WP_072722321.1 | -
PSCVT: 3-phosphoshikimate 1-carboxyvinyltransferase | Phosphoenolpyruvate + Shikimate 5-phosphate <=> 5-O-(1-Carboxyvinyl)-3-phosphoshikimate + Phosphate | cytosol | 2.5.1.19 | WP_072720143.1 | -
CHORS: Chorismate synthase | 5-O-(1-Carboxyvinyl)-3-phosphoshikimate => Chorismate + Phosphate | cytosol | 4.2.3.5 | WP_072721737.1 | -
ANS: Anthranilate synthase | Chorismate + L-Glutamine => Anthranilate + L-Glutamate + H+ + Pyruvate | cytosol | 4.1.3.27 | WP_072720273.1 or (WP_072720091.1 and WP_072720273.1) | -
ANPRT: Anthranilate phosphoribosyltransferase | Anthranilate + 5-Phospho-alpha-D-ribose 1-diphosphate => Diphosphate + N-(5-Phospho-D-ribosyl)anthranilate | cytosol | 2.4.2.18 | WP_072717217.1 or WP_072720273.1 | -
PRAIi: Phosphoribosylanthranilate isomerase (irreversible) | N-(5-Phospho-D-ribosyl)anthranilate => 1-(2-Carboxyphenylamino)-1-deoxy-D-ribulose 5-phosphate | cytosol | 5.3.1.24 | WP_072719994.1 | -
IGPS: Indole-3-glycerol-phosphate synthase | 1-(2-Carboxyphenylamino)-1-deoxy-D-ribulose 5-phosphate + H+ => C'-(3-Indolyl)-glycerol 3-phosphate + CO2 + H2O | cytosol | 4.1.1.48 | WP_072717444.1 | -
TRPS1: Tryptophan synthase (indoleglycerol phosphate) | C'-(3-Indolyl)-glycerol 3-phosphate + L-Serine => Glyceraldehyde 3-phosphate + H2O + L-Tryptophan | cytosol | 4.2.1.20 | WP_072717161.1 and WP_072718105.1 | -
PHETA1: Phenylalanine transaminase | 2-Oxoglutarate + L-Phenylalanine <=> L-Glutamate + Phenylpyruvate | cytosol | 2.6.1.9 | WP_072717084.1 or WP_072718168.1 or WP_072719097.1 or WP_072720614.1 | -
TYRTA: Tyrosine transaminase | 2-Oxoglutarate + L-Tyrosine <=> 3-(4-Hydroxyphenyl)pyruvate + L-Glutamate | cytosol | 2.6.1.1, 2.6.1.5, 2.6.1.57 | WP_072717084.1 or WP_072718168.1 or WP_072719097.1 or WP_072720614.1 | -
IOR2b: Indolepyruvate ferredoxin oxidoreductase (phenylpyvurate) | CoA + Phenylpyruvate + Ferredoxin (oxidized form 4:2) <=> CO2 + H+ + Phenylacetyl-CoA + Ferredoxin (reduced form 4:2) | cytosol | - | - | -
IORb: Indolepyruvate ferredoxin oxidoreductase | CoA + Indolepyruvate + Ferredoxin (oxidized form 4:2) <=> CO2 + H+ + Ferredoxin (reduced form 4:2) + S-2-(indol-3-yl)acetyl-CoA | cytosol | - | - | -
CHORM: Chorismate mutase | Chorismate => Prephenate | cytosol | 5.4.99.5 | WP_072719143.1 or WP_072720755.1 | -
PPND: Prephenate dehydrogenase | NAD+ + Prephenate => 3-(4-Hydroxyphenyl)pyruvate + CO2 + NADH | cytosol | 1.3.1.12 | WP_072718181.1 | -
PPNDH: Prephenate dehydratase | H+ + Prephenate => CO2 + H2O + Phenylpyruvate | cytosol | 4.2.1.91 | WP_072719332.1 | -